L-proline degradation into L-glutamate in Lepisosteus oculatus

Class: Amino-acid degradation. Proteins placed by automatic annotation (unreviewed entries).

Sub-pathway: L-glutamate from L-proline
Step 2 of 2: L-glutamate gamma-semialdehyde dehydrogenase (EC 1.2.1.88). Genes: ENSLOCG00000004638.1 (W5MB22)
  L-glutamate 5-semialdehyde + NAD(+) + H2O = L-glutamate + NADH + 2 H(+) [RHEA:30235]
